Spermidine biosynthesis in Craterilacuibacter sinensis

Class: Amine and polyamine biosynthesis. Proteins placed by automatic annotation (unreviewed entries).

Sub-pathway: spermidine from putrescine
Step 1 of 1: spermidine synthase (EC 2.5.1.16). Genes: speE (GQF02_14005, A0A845BNB1)
  S-adenosyl 3-(methylsulfanyl)propylamine + putrescine = S-methyl-5'-thioadenosine + spermidine + H(+) [RHEA:12721]
